A KEGG organism pathway
Organism: Jeotgalibacillus sp. 10bf12
The steps and any description are KEGG's general ones. This genome's genes are matched to them by orthology.
Only part of this genome's gene assignments is listed here.

## Reactions
* 5-Fluorouridine => 5-Fluorouridine monophosphate. 5-Fluorouridine + ATP <=> 5-Fluorouridine monophosphate + ADP (R08232, EC 2.7.1.48). Catalysed by uridine kinase: udk (DH10bf12_14655).
* 6-Methylmercaptopurine => 6-Methylthiopurine 5'-monophosphate ribonucleotide. 6-Methylmercaptopurine + 5-Phospho-alpha-D-ribose 1-diphosphate <=> 6-Methylthiopurine 5'-monophosphate ribonucleotide + Diphosphate (R08238, EC 2.4.2.8). Catalysed by hypoxanthine phosphoribosyltransferase: hpt (DH10bf12_04340).
* Mercaptopurine (INN) => 6-Thioinosine-5'-monophosphate. 6-Mercaptopurine + 5-Phospho-alpha-D-ribose 1-diphosphate <=> 6-Thioinosine-5'-monophosphate + Diphosphate (R08237, EC 2.4.2.8). Catalysed by hypoxanthine phosphoribosyltransferase: hpt.
* 6-Thioxanthine 5'-monophosphate => 6-Thioguanosine monophosphate. 6-Thioxanthine 5'-monophosphate + ATP + L-Glutamine + H2O <=> 6-Thioguanosine monophosphate + AMP + Diphosphate + L-Glutamate (R08244, EC 6.3.5.2). Catalysed by GMP synthase (glutamine-hydrolysing): guaA (DH10bf12_09030).
* Tioguanine (INN) => 6-Thioguanosine monophosphate. Thioguanine + 5-Phospho-alpha-D-ribose 1-diphosphate <=> 6-Thioguanosine monophosphate + Diphosphate (R08245, EC 2.4.2.8). Catalysed by hypoxanthine phosphoribosyltransferase: hpt.

The pathway described above: Drug metabolism - other enzymes - Jeotgalibacillus sp. 10bf12
KEGG pathway jeb00983
Class: Metabolism > Xenobiotics biodegradation and metabolism
